Protein translocation > mitochondrion > inner mitochondrion membrane TIM22 insertion system > component Tim10
Chenopodium quinoa, MapMan bin assignment (PLAZA 5.0)

Identifier: 23.2.4.4
Parent bin: Protein translocation > mitochondrion > inner mitochondrion membrane TIM22 insertion system

Genes assigned to this bin (2):
- AUR62001717
- AUR62020055
